Organism: Homo sapiens
Category: Drug Action

## Reactions among these elements
1. Arachidonic acid + 2 Oxygen => Prostaglandin G2; catalyst: Prostaglandin G/H synthase 1 (PTGS1), Prostaglandin G/H synthase 2 (PTGS2)
2. Prostaglandin G2 => Prostaglandin H2 + Water; catalyst: Prostaglandin G/H synthase 1 (PTGS1), Prostaglandin G/H synthase 2 (PTGS2)
3. Prostaglandin H2 => Thromboxane A2; catalyst: Thromboxane-A synthase  (TBXAS1)
4. Prostaglandin H2 => Prostaglandin I2; catalyst: Prostacyclin synthase (PTGIS)
5. Prostaglandin H2 => Prostaglandin E2; catalyst: Prostaglandin E synthase (PTGES)
6. Arachidonic acid => Prostaglandin G2; catalyst: Prostaglandin G/H synthase 1 (PTGS1), Prostaglandin G/H synthase 2 (PTGS2)
7. Arachidonic acid => Prostaglandin H2; catalyst: Prostaglandin G/H synthase 1 (PTGS1), Prostaglandin G/H synthase 2 (PTGS2)

## Proteins
Prostaglandin G/H synthase 2 (PTGS2, P35354); Prostaglandin G/H synthase 1 (PTGS1, P23219); Solute carrier family 22 member 6 (SLC22A6, Q4U2R8); Prostaglandin E synthase (PTGES, O14684); Prostacyclin synthase (PTGIS, Q16647); Thromboxane-A synthase (TBXAS1, P24557); Thromboxane-A synthase (TBXAS1, Q9HD82); Cytosolic phospholipase A2 (PLA2G4A, P47712)

## Compounds and other labels in the diagram
Acceptor; Acetaminophen; Arachidonic acid; Calcium; Glutathione; Oxygen; Prostaglandin E2; Prostaglandin G2; Prostaglandin H2; Prostaglandin I2; Reduced acceptor; Thromboxane A2; Water

## Description
Acetaminophen is an oral/IV antipyretic and analgesic drug used to treat fevers and mild to moderate pain. Its exact mechanism is unknown but it is thought to target the cyclooxygenase pathway in the CNS (brain). It does not inhibit the cyclooxygenase pathway in peripheral tissues, an therefore, does not have any peripheral anti-inflammatory effect. The cyclooxygenase (COX) pathway begins in the cytosol with arachidonic acid being formed from membrane phospholipids via phospholipase A2. On the endoplasmic reticulum membrane, arachidonic acid is converted to prostaglandin G2 then to prostaglandin H2 using the enzymes prostaglandin G/H synthase 1 & 2 (COX-1 & COX-2). Prostaglandin H2 leads to the formation of thromboxane A2 (via thromboxane-A synthase), prostacyclin (via prostacyclin synthase) and prostaglandin E2 (via prostaglandin E synthase). Prostaglandin E2 (PGE2) is responsible for mediating pain and fever. Acetaminophen enters the cell through the solute carrier family 22-member 6 transporter and inhibits the COX-1 & COX-2 enzymes on the endoplasmic reticulum membrane. This prevents the production of prostaglandin H2 from arachidonic acid, thereby lowering the concentration of prostaglandin E2 in the cell. Since PGE2 causes pain and fever, reduction of PGE2 would lessen fevers and increase threshold for pain sensation. There are very few side effects associated with acetaminophen, but some people may have allergic reactions which may include itching, rash, difficulty breathing and swelling of face, hands, throat or mouth.

## References
PMID 9305847, PMID 10377395, PMID 10760517, PMID 8185632, PMID 11281454, PMID 11780052, PMID 1714723, PMID 1730669, PMID 7925341, PMID 8181472, PMID 8473346, PMID 1380156, PMID 2512924

Pathway: Acetaminophen Action Pathway (New) (SMP0122823, PW124159)